Glycolysis in Clavibacter michiganensis

Class: Carbohydrate degradation. Proteins placed by automatic annotation (unreviewed entries).

Sub-pathway: D-glyceraldehyde 3-phosphate and glycerone phosphate from D-glucose
Step 3 of 4: 6-phosphofructokinase (EC 2.7.1.11). Genes: pfp (BFL37_11590, A0A251YK07)
  beta-D-fructose 6-phosphate + ATP = beta-D-fructose 1,6-bisphosphate + ADP + H(+) [RHEA:16109]
Step 4 of 4: fructose-bisphosphate aldolase (EC 4.1.2.13). Genes: fba (BFL37_00380, A0A251YVP5)
  beta-D-fructose 1,6-bisphosphate = D-glyceraldehyde 3-phosphate + dihydroxyacetone phosphate [RHEA:14729]

Sub-pathway: D-glyceraldehyde 3-phosphate from glycerone phosphate
Step 1 of 1: triose-phosphate isomerase (EC 5.3.1.1). Genes: tpiA_2 (BFL37_14305, A0A251YGC6), tpiA_1 (BFL37_02275, A0A251YU10)
  D-glyceraldehyde 3-phosphate = dihydroxyacetone phosphate [RHEA:18585]

Sub-pathway: pyruvate from D-glyceraldehyde 3-phosphate
Step 2 of 5: phosphoglycerate kinase (EC 2.7.2.3). Genes: pgk (BFL37_02280, A0A251YU62)
  (2R)-3-phosphoglycerate + ATP = (2R)-3-phospho-glyceroyl phosphate + ADP [RHEA:14801]
Step 3 of 5: phosphoglycerate mutase (2,3-diphosphoglycerate-dependent) (EC 5.4.2.11); phosphoglycerate mutase (2,3-diphosphoglycerate-independent) (EC 5.4.2.12). Genes: gpmA_2 (BFL37_06010, A0A251YND4)
  (2R)-2-phosphoglycerate = (2R)-3-phosphoglycerate [RHEA:15901]
Step 4 of 5: phosphopyruvate hydratase (EC 4.2.1.11). Genes: eno (BFL37_00190, A0A251YVU8)
  (2R)-2-phosphoglycerate = phosphoenolpyruvate + H2O [RHEA:10164]
Step 5 of 5: pyruvate kinase (EC 2.7.1.40). Genes: pyk (BFL37_02360, A0A251YU28)
  pyruvate + ATP = phosphoenolpyruvate + ADP + H(+) [RHEA:18157]
